Organism: Tetracentron sinense. Proteins placed by automatic annotation (unreviewed entries).

Sub-pathway: L-glutamate from 2-oxoglutarate and L-glutamine (NAD(+) route)
Step 1 of 1: glutamate synthase (NADH) (EC 1.4.1.14). Genes: HHK36_027524 (A0A834YEZ6)
  2 L-glutamate + NAD(+) = L-glutamine + 2-oxoglutarate + NADH + H(+) [RHEA:13753]

Pathway: L-glutamate biosynthesis via GLT pathway (amino-acid biosynthesis) in Tetracentron sinense.
